Organism: Rhipidura dahli. Proteins placed by automatic annotation (unreviewed entries).

Member: gluconokinase (EC 2.7.1.12). Genes: Idnk (RHIDAH_R03985, A0A7K9WJX4)
  D-gluconate + ATP = 6-phospho-D-gluconate + ADP + H(+) [RHEA:19433]

Pathway: D-gluconate degradation (carbohydrate acid metabolism) in Rhipidura dahli.
